DTTP biosynthesis in Bipolaris sorokiniana ND90Pr

Class: Pyrimidine metabolism. Proteins placed by automatic annotation (unreviewed entries).

Member: thymidylate synthase (EC 2.1.1.45). Genes: COCSADRAFT_314531 (M2T6C6)
  dUMP + (6R)-5,10-methylene-5,6,7,8-tetrahydrofolate = 7,8-dihydrofolate + dTMP [RHEA:12104]
